Organism: Sorghum bicolor
Source: MapMan bin assignment (PLAZA 5.0)

Component (3):
LOC110431228, LOC8064200, LOC8080966

Component ERdj3a (2):
- LOC8086327 (dnaJ protein ERDJ3B)
- LOC8070101 (dnaJ protein ERDJ3B)

Component (2):
LOC8070012, LOC8077843

MapMan bin: Protein homeostasis > protein quality control > ER Quality Control (ERQC) machinery > BiP chaperone system > ERdj3B-BiP-SDF2 chaperone complex
Identifier: 19.1.1.2.1
Parent bin: Protein homeostasis > protein quality control > ER Quality Control (ERQC) machinery > BiP chaperone system
Child terms with annotated genes: Protein homeostasis > protein quality control > ER Quality Control (ERQC) machinery > BiP chaperone system > ERdj3B-BiP-SDF2 chaperone complex > chaperone component BiP (3); Protein homeostasis > protein quality control > ER Quality Control (ERQC) machinery > BiP chaperone system > ERdj3B-BiP-SDF2 chaperone complex > co-chaperone component ERdj3a (2); Protein homeostasis > protein quality control > ER Quality Control (ERQC) machinery > BiP chaperone system > ERdj3B-BiP-SDF2 chaperone complex > component SDF2 (2)
